Organism: Hathewaya proteolytica DSM 3090. Proteins placed by automatic annotation (unreviewed entries).

Sub-pathway: (S)-dihydroorotate from bicarbonate
Step 2 of 3: aspartate carbamoyltransferase (EC 2.1.3.2). Genes: pyrB (SAMN02745248_01932, A0A1M6Q819)
  carbamoyl phosphate + L-aspartate = N-carbamoyl-L-aspartate + phosphate + H(+) [RHEA:20013]

Sub-pathway: orotate from (S)-dihydroorotate (NAD(+) route)
Step 1 of 1: dihydroorotate dehydrogenase (NAD(+)) (EC 1.3.1.14). Genes: pyrD (SAMN02745248_01927, A0A1M6Q7N9)
  (S)-dihydroorotate + NAD(+) = orotate + NADH + H(+) [RHEA:13513]
  (S)-dihydroorotate + A = orotate + AH2 [RHEA:18073]

Sub-pathway: UMP from orotate
Step 1 of 2: orotate phosphoribosyltransferase (EC 2.4.2.10). Genes: pyrE (SAMN02745248_01300, A0A1M6N7J3)
  orotidine 5'-phosphate + diphosphate = orotate + 5-phospho-alpha-D-ribose 1-diphosphate [RHEA:10380]
Step 2 of 2: orotidine-5'-phosphate decarboxylase (EC 4.1.1.23). Genes: pyrF (SAMN02745248_01929, A0A1M6Q7U8)
  orotidine 5'-phosphate + H(+) = UMP + CO2 [RHEA:11596]

Not placed at a step:
Other members. Genes: pyrK (SAMN02745248_01928, A0A1M6Q7R6)

Pathway: UMP biosynthesis via de novo pathway (pyrimidine metabolism) in Hathewaya proteolytica DSM 3090.
